A0A317YE25
Organism: Zea mays

Ligands in cell-cell communication lists:
1. A0A3L6DR03: listed by PlantPhoneDB; from orthologs
2. A0A3L6DV48: listed by PlantPhoneDB; from orthologs
3. A0A3L6EG04: listed by PlantPhoneDB; from orthologs
4. B4FQX0: listed by PlantPhoneDB; from orthologs
5. B6TQ20: listed by PlantPhoneDB; from orthologs
6. LOC100277154: listed by PlantPhoneDB; from orthologs
7. LOC100279256: listed by PlantPhoneDB; from orthologs